Organism: Cannabis sativa. Proteins placed by automatic annotation (unreviewed entries).

Sub-pathway: (S)-3-hydroxy-3-methylglutaryl-CoA from 3-isovaleryl-CoA
Step 2 of 3: methylcrotonoyl-CoA carboxylase (EC 6.4.1.4). Genes: G4B88_011385 (A0A7J6GHP7), evm.TU.01.253 (A0A803NLJ2)
  3-methylbut-2-enoyl-CoA + hydrogencarbonate + ATP = 3-methyl-(2E)-glutaconyl-CoA + ADP + phosphate + H(+) [RHEA:13589]

Pathway: L-leucine degradation (amino-acid degradation) in Cannabis sativa.
